Organism: Exidia glandulosa HHB12029. Proteins placed by automatic annotation (unreviewed entries).

Sub-pathway: (R)-lactate from methylglyoxal
Step 1 of 2: lactoylglutathione lyase (EC 4.4.1.5). Genes: EXIGLDRAFT_728051 (A0A165D3K4)
  (R)-S-lactoylglutathione = methylglyoxal + glutathione [RHEA:19069]
Step 2 of 2: hydroxyacylglutathione hydrolase (EC 3.1.2.6). Genes: EXIGLDRAFT_726389 (A0A165DQ57), EXIGLDRAFT_727687 (A0A165ZMH3)
  an S-(2-hydroxyacyl)glutathione + H2O = a 2-hydroxy carboxylate + glutathione + H(+) [RHEA:21864]

Pathway: methylglyoxal degradation (secondary metabolite metabolism) in Exidia glandulosa HHB12029.
